Organism: Davidia involucrata
Source: MapMan bin assignment (PLAZA 5.0)

Genes assigned to this bin (2):
- Dinv04285
- Dinv21902

MapMan bin: Cell cycle organisation > cell cycle control > cyclin-dependent regulation > cyclin-dependent protein kinase complex > catalytic component CDKC
Identifier: 13.1.1.2.3
Parent bin: Cell cycle organisation > cell cycle control > cyclin-dependent regulation > cyclin-dependent protein kinase complex
